Butanoate metabolism - Lonchura striata (white-rumped munia)
KEGG pathway lsr00650
Organism: Lonchura striata (white-rumped munia) (Eukaryotes > Animals > Birds > Passeriformes)
Genes are placed on KEGG's reference pathway by orthology. The organism may not use every step.
Class: Metabolism > Carbohydrate metabolism

[GABA (gamma-Aminobutyrate) shunt (module M00027, complete in this genome)]
(1) L-Glutamate => 4-Aminobutanoate. L-Glutamate <=> 4-Aminobutanoate + CO2 (R00261, EC 4.1.1.15). Catalysed by glutamate decarboxylase: GAD2 (110471986), GAD1 (110472781).
(2) 4-Aminobutanoate <=> Succinate semialdehyde. 4-Aminobutanoate + 2-Oxoglutarate <=> Succinate semialdehyde + L-Glutamate (R01648, EC 2.6.1.19). Catalysed by 4-aminobutyrate aminotransferase / (S)-3-amino-2-methylpropionate transaminase: ABAT (110475643).
(3) Succinate semialdehyde => Succinate. Succinate semialdehyde + NAD+ + H2O <=> Succinate + NADH + H+ (R00713, EC 1.2.1.24). Catalysed by succinate-semialdehyde dehydrogenase: ALDH5A1 (110483459).

[Ketone body biosynthesis, acetyl-CoA => acetoacetate/3-hydroxybutyrate/acetone (module M00088, partly present)]
(1) Acetyl-CoA <=> Acetoacetyl-CoA. 2 Acetyl-CoA <=> CoA + Acetoacetyl-CoA (R00238, EC 2.3.1.9). Catalysed by acetyl-CoA C-acetyltransferase: ACAT1 (110470033), ACAT2 (110476043).
(2) Acetoacetyl-CoA + Acetyl-CoA => (S)-3-Hydroxy-3-methylglutaryl-CoA. (S)-3-Hydroxy-3-methylglutaryl-CoA + CoA <=> Acetyl-CoA + H2O + Acetoacetyl-CoA (R01978, EC 2.3.3.10). Catalysed by hydroxymethylglutaryl-CoA synthase: HMGCS2 (110478935), HMGCS1 (110483769).
(3) (S)-3-Hydroxy-3-methylglutaryl-CoA => Acetoacetate + Acetyl-CoA. (S)-3-Hydroxy-3-methylglutaryl-CoA <=> Acetyl-CoA + Acetoacetate (R01360, EC 4.1.3.4). Catalysed by hydroxymethylglutaryl-CoA lyase: HMGCL (110475309), HMGCLL1 (110482181).
(4) Acetoacetate <=> (R)-3-Hydroxybutanoate. (R)-3-Hydroxybutanoate + NAD+ <=> Acetoacetate + NADH + H+ (R01361, EC 1.1.1.30). Catalysed by 3-hydroxybutyrate dehydrogenase: BDH1 (110473914), 110473915.
(5) From the product of step 3: Acetoacetate => Acetone. Reaction R01366. No gene is listed for this step.

[Further reactions]
* Acetoacetate <=> Acetoacetyl-CoA. Succinyl-CoA + Acetoacetate <=> Succinate + Acetoacetyl-CoA (R00410, EC 2.8.3.5). Catalysed by 3-oxoacid CoA-transferase: OXCT1 (110482275).
* Acetoacetate => Acetoacetyl-CoA. ATP + Acetoacetate + CoA <=> AMP + Diphosphate + Acetoacetyl-CoA (R01357, EC 6.2.1.16). Catalysed by acetoacetyl-CoA synthetase: AACS (110471794).
* Butanoyl-CoA => Crotonoyl-CoA. Butanoyl-CoA + FAD <=> FADH2 + Crotonoyl-CoA (R01175, EC 1.3.8.1). Catalysed by butyryl-CoA dehydrogenase: ACADS (110481348).
* Butanoic acid => Butanoyl-CoA. ATP + Butanoic acid + CoA <=> AMP + Diphosphate + Butanoyl-CoA (R01176, EC 6.2.1.2). Catalysed by medium-chain acyl-CoA synthetase: 110475545, 110475547.
* Crotonoyl-CoA <=> (S)-3-Hydroxybutanoyl-CoA. (S)-3-Hydroxybutanoyl-CoA <=> Crotonoyl-CoA + H2O (R03026, EC 4.2.1.17). Catalysed by enoyl-CoA hydratase: ECHS1 (110474016); enoyl-CoA hydratase / 3-hydroxyacyl-CoA dehydrogenase / 3,2-trans-enoyl-CoA isomerase: EHHADH (110474075); enoyl-CoA hydratase / long-chain 3-hydroxyacyl-CoA dehydrogenase: HADHA (110478445).
* (S)-3-Hydroxybutanoyl-CoA <=> Acetoacetyl-CoA. (S)-3-Hydroxybutanoyl-CoA + NAD+ <=> Acetoacetyl-CoA + NADH + H+ (R01975, EC 1.1.1.35). Catalysed by 3-hydroxyacyl-CoA dehydrogenase: HADH (110468006); enoyl-CoA hydratase / 3-hydroxyacyl-CoA dehydrogenase / 3,2-trans-enoyl-CoA isomerase: EHHADH.
* 2-Oxoglutarate => 2-Hydroxyglutarate. 2-Hydroxyglutarate + FAD <=> 2-Oxoglutarate + FADH2 (R03534, EC 1.1.99.2). Catalysed by 2-hydroxyglutarate dehydrogenase: L2HGDH (110473477).

[Modules complete in this genome]
* GABA (gamma-Aminobutyrate) shunt (M00027)
